Valine, leucine, and isoleucine metabolism in Eggerthella lenta DSM 11767
Subsystem of AGORA2 Eggerthella lenta DSM 11767, a genome-scale metabolic model of Eggerthella lenta DSM 11767, version 2.01. It holds 25 reactions and 30 genes.

1. (R)-2,3-Dihydroxy-3-methylpentanoate:NADP+ oxidoreductase (23DHMPO), EC 1.1.1.86
   (R)-2,3-Dihydroxy-3-methylpentanoate + NADP+ <-> (R)-3-Hydroxy-3-methyl-2-oxopentanoate + H+ + NADPH  (cytosol)
   Genes: (Eggerthella_lenta_DSM11767.CDS.2392_CDS or Eggerthella_lenta_DSM11767.CDS.2392) or (Eggerthella_lenta_DSM11767.CDS.2392 or Eggerthella_lenta_DSM11767.CDS.2392_CDS)

2. (S)-2-Aceto-2-hydroxybutanoate isomerase (2AHBUTI), EC 1.1.1.86, 5.4.99.3
   (S)-2-Aceto-2-hydroxybutanoate <-> (R)-3-Hydroxy-3-methyl-2-oxopentanoate  (cytosol)
   Genes: (Eggerthella_lenta_DSM11767.CDS.2392_CDS or Eggerthella_lenta_DSM11767.CDS.2392) or (Eggerthella_lenta_DSM11767.CDS.2392 or Eggerthella_lenta_DSM11767.CDS.2392_CDS)

3. acyl-CoA dehydrogenase (Isobutiryl-CoA) (ACOADH2), EC 1.3.8.1
   2 isobutyryl-CoA(4-) + O2 -> 2 2-Methylprop-2-enoyl-CoA + 2 H2O  (cytosol)
   Genes: Eggerthella_lenta_DSM11767.CDS.2433_CDS or Eggerthella_lenta_DSM11767.CDS.2409 or Eggerthella_lenta_DSM11767.CDS.2409_CDS or Eggerthella_lenta_DSM11767.CDS.2433

4. (2S)-alpha-Leucine 2,3-aminomutase (ALAM)
   L-leucine <-> (3R)-beta-Leucine  (cytosol)
   Genes: Eggerthella_lenta_DSM11767.CDS.2358 or Eggerthella_lenta_DSM11767.CDS.2358_CDS

5. dihydroxy-acid dehydratase (2,3-dihydroxy-3-methylbutanoate) (DHAD1), EC 4.2.1.9
   (R)-2,3-Dihydroxy-3-methylbutanoate -> 3-methyl-2-oxobutanoate + H2O  (cytosol)
   Genes: Eggerthella_lenta_DSM11767.CDS.2389_CDS or Eggerthella_lenta_DSM11767.CDS.2389

6. 3-methyl-2-oxobutanoate synthase (3MOBS), EC 2.3.3.13, 4.1.3.12
   3-Carboxy-3-hydroxy-4-methylpentanoate + CoA + H+ <-> 3-methyl-2-oxobutanoate + Acetyl-CoA + H2O  (cytosol)
   Genes: Eggerthella_lenta_DSM11767.CDS.2402 or Eggerthella_lenta_DSM11767.CDS.2402_CDS

7. Valine Transaminase (VALTA), EC 2.6.1.42, 2.6.1.6
   2-Oxoglutarate + L-valine <-> 3-methyl-2-oxobutanoate + L-glutamate  (cytosol)
   Genes: Eggerthella_lenta_DSM11767.CDS.3212 or Eggerthella_lenta_DSM11767.CDS.3212_CDS

8. Isoleucine Transaminase (ILETA), EC 2.6.1.42
   2-Oxoglutarate + L-isoleucine <-> 3-methyl-2-oxopentanoate + L-glutamate  (cytosol)
   Genes: Eggerthella_lenta_DSM11767.CDS.3212 or Eggerthella_lenta_DSM11767.CDS.3212_CDS

9. 2-oxoisovalerate dehydrogenase (acylating; 3-methyl-2-oxopentanoate) (OIVD3), EC 1.2.1.25
   3-methyl-2-oxopentanoate + CoA + NAD+ -> 2-methylbutanoyl-CoA(4-) + CO2 + NADH  (cytosol)

10. (S)-2-methylbutanoyl-CoA:oxygen 2,3-oxidoreductase (ACOAD20), EC 1.3.8.1
   2 2-methylbutanoyl-CoA(4-) + O2 -> 2 2-methylcrotonoyl-CoA(4-) + 2 H2O  (cytosol)
   Genes: Eggerthella_lenta_DSM11767.CDS.2409 or Eggerthella_lenta_DSM11767.CDS.2433_CDS or Eggerthella_lenta_DSM11767.CDS.2409_CDS or Eggerthella_lenta_DSM11767.CDS.2433

11. Leucine Transaminase (LEUTA), EC 2.6.1.42, 2.6.1.6, 2.6.1.67
   2-Oxoglutarate + L-leucine <-> 4-methyl-2-oxopentanoate + L-glutamate  (cytosol)
   Genes: Eggerthella_lenta_DSM11767.CDS.3212 or Eggerthella_lenta_DSM11767.CDS.3212_CDS

12. 2-oxoisovalerate dehydrogenase (acylating; 4-methyl-2-oxopentaoate) (OIVD1r), EC 1.2.1.25
   4-methyl-2-oxopentanoate + CoA + NAD+ <-> CO2 + Isovaleryl-CoA + NADH  (cytosol)

13. Dihydroxy-acid dehydratase (2,3-dihydroxy-3-methylpentanoate) (DHAD2), EC 4.2.1.9
   (R)-2,3-Dihydroxy-3-methylpentanoate -> 3-methyl-2-oxopentanoate + H2O  (cytosol)
   Genes: Eggerthella_lenta_DSM11767.CDS.2389_CDS or Eggerthella_lenta_DSM11767.CDS.2389

14. (2R,3S)-3-methylmalate:NAD+ oxidoreductase (IPMD2)
   D-erythro-3-Methylmalate + NAD+ -> 2-Oxobutanoate + CO2 + NADH  (cytosol)
   Genes: Eggerthella_lenta_DSM11767.CDS.3268_CDS or Eggerthella_lenta_DSM11767.CDS.3268

15. (S)-2-Aceto-2-hydroxybutanoate pyruvate-lyase (carboxylating) (ACHBPL), EC 2.2.1.6
   2-Oxobutanoate + Hydroxy ethyl Thiamin diphosphate <-> (S)-2-Aceto-2-hydroxybutanoate + Thiamine diphosphate  (cytosol)
   Genes: (Eggerthella_lenta_DSM11767.CDS.2390_CDS or Eggerthella_lenta_DSM11767.CDS.2390) and (Eggerthella_lenta_DSM11767.CDS.2391_CDS or Eggerthella_lenta_DSM11767.CDS.2391)

16. pyruvatethiamin diphosphate acetaldehydetransferase (ACLS_a), EC 2.2.1.6
   H+ + Pyruvate + Thiamine diphosphate -> CO2 + Hydroxy ethyl Thiamin diphosphate  (cytosol)
   Genes: (Eggerthella_lenta_DSM11767.CDS.2391 or Eggerthella_lenta_DSM11767.CDS.2391_CDS) and (Eggerthella_lenta_DSM11767.CDS.2390_CDS or Eggerthella_lenta_DSM11767.CDS.2390)

17. 2-Acetolactate pyruvate-lyase (carboxylating) (ACLS_b), EC 2.2.1.6
   (S)-2-Acetolactate + Thiamine diphosphate <-> Hydroxy ethyl Thiamin diphosphate + Pyruvate  (cytosol)
   Genes: (Eggerthella_lenta_DSM11767.CDS.2391 or Eggerthella_lenta_DSM11767.CDS.2391_CDS) and (Eggerthella_lenta_DSM11767.CDS.2390 or Eggerthella_lenta_DSM11767.CDS.2390_CDS)

18. 3-isopropylmalate dehydrogenase (EC 1.1.1.85) (IPMDr)
   3-Carboxy-2-hydroxy-4-methylpentanoate + NAD+ <-> 3-Carboxy-4-methyl-2-oxopentanoate + H+ + NADH  (cytosol)
   Genes: (Eggerthella_lenta_DSM11767.CDS.3268 or Eggerthella_lenta_DSM11767.CDS.3268_CDS) or (Eggerthella_lenta_DSM11767.CDS.3268_CDS or Eggerthella_lenta_DSM11767.CDS.3268)

19. 2-Oxo-4-methyl-3-carboxypentanoate decarboxylation (OMCDC), EC 1.1.1.85
   3-Carboxy-4-methyl-2-oxopentanoate + H+ -> 4-methyl-2-oxopentanoate + CO2  (cytosol)
   Genes: Eggerthella_lenta_DSM11767.CDS.3268 or Eggerthella_lenta_DSM11767.CDS.3268_CDS

20. 3-isopropylmalate dehydratase (IPPMIa), EC 4.2.1.33
   3-Carboxy-2-hydroxy-4-methylpentanoate <-> 2-Isopropylmaleate + H2O  (cytosol)
   Genes: (Eggerthella_lenta_DSM11767.CDS.3267 or Eggerthella_lenta_DSM11767.CDS.3267_CDS) or (Eggerthella_lenta_DSM11767.CDS.3266_CDS or Eggerthella_lenta_DSM11767.CDS.3266) or ((Eggerthella_lenta_DSM11767.CDS.3267_CDS or Eggerthella_lenta_DSM11767.CDS.3267) and (Eggerthella_lenta_DSM11767.CDS.3266_CDS or Eggerthella_lenta_DSM11767.CDS.3266))

21. 2-isopropylmalate hydratase (IPPMIb), EC 4.2.1.33
   2-Isopropylmaleate + H2O <-> 3-Carboxy-3-hydroxy-4-methylpentanoate  (cytosol)
   Genes: (Eggerthella_lenta_DSM11767.CDS.3267 or Eggerthella_lenta_DSM11767.CDS.3267_CDS) or (Eggerthella_lenta_DSM11767.CDS.3266 or Eggerthella_lenta_DSM11767.CDS.3266_CDS) or ((Eggerthella_lenta_DSM11767.CDS.3266 or Eggerthella_lenta_DSM11767.CDS.3266_CDS) and (Eggerthella_lenta_DSM11767.CDS.3267_CDS or Eggerthella_lenta_DSM11767.CDS.3267))

22. ketol-acid reductoisomerase (2,3-dihydroxy-3-methylbutanoate) (KARA1), EC 1.1.1.86
   (R)-2,3-Dihydroxy-3-methylbutanoate + NADP+ <-> (S)-2-Acetolactate + H+ + NADPH  (cytosol)
   Genes: (Eggerthella_lenta_DSM11767.CDS.2392 or Eggerthella_lenta_DSM11767.CDS.2392_CDS) or (Eggerthella_lenta_DSM11767.CDS.2392_CDS or Eggerthella_lenta_DSM11767.CDS.2392)

23. (S)-2-Acetolactate isomerase (ALACI), EC 5.4.99.3, 1.1.1.86
   (S)-2-Acetolactate <-> 2-Oxo-3-hydroxyisovalerate  (cytosol)
   Genes: Eggerthella_lenta_DSM11767.CDS.2392 or Eggerthella_lenta_DSM11767.CDS.2392_CDS

24. ketol-acid reductoisomerase (2,3-dihydroxy-3-methylbutanoate) (KARA3), EC 1.1.1.86
   (R)-2,3-Dihydroxy-3-methylbutanoate + NADP+ <-> 2-Oxo-3-hydroxyisovalerate + H+ + NADPH  (cytosol)
   Genes: (Eggerthella_lenta_DSM11767.CDS.2392 or Eggerthella_lenta_DSM11767.CDS.2392_CDS) or (Eggerthella_lenta_DSM11767.CDS.2392_CDS or Eggerthella_lenta_DSM11767.CDS.2392)

25. (2R,3S)-2-methylmalyl-CoA hydro-lyase (2-methylfumaryl-CoA-forming) (MMCOAHL)
   L-erythro-3-Methylmalyl-CoA <-> H2O + H+ + Mesaconyl-CoA  (cytosol)
   Genes: Eggerthella_lenta_DSM11767.CDS.2447 or Eggerthella_lenta_DSM11767.CDS.2417 or Eggerthella_lenta_DSM11767.CDS.2447_CDS or Eggerthella_lenta_DSM11767.CDS.1758 or Eggerthella_lenta_DSM11767.CDS.1758_CDS or Eggerthella_lenta_DSM11767.CDS.2417_CDS

Genes: Eggerthella_lenta_DSM11767.CDS.2392_CDS, Eggerthella_lenta_DSM11767.CDS.2392, Eggerthella_lenta_DSM11767.CDS.2402, Eggerthella_lenta_DSM11767.CDS.2402_CDS, Eggerthella_lenta_DSM11767.CDS.2390_CDS, Eggerthella_lenta_DSM11767.CDS.2390, Eggerthella_lenta_DSM11767.CDS.2391_CDS, Eggerthella_lenta_DSM11767.CDS.2391, Eggerthella_lenta_DSM11767.CDS.2409, Eggerthella_lenta_DSM11767.CDS.2433_CDS, Eggerthella_lenta_DSM11767.CDS.2409_CDS, Eggerthella_lenta_DSM11767.CDS.2433, Eggerthella_lenta_DSM11767.CDS.2358, Eggerthella_lenta_DSM11767.CDS.2358_CDS, Eggerthella_lenta_DSM11767.CDS.2389_CDS, Eggerthella_lenta_DSM11767.CDS.2389, Eggerthella_lenta_DSM11767.CDS.3212, Eggerthella_lenta_DSM11767.CDS.3212_CDS, Eggerthella_lenta_DSM11767.CDS.3268_CDS, Eggerthella_lenta_DSM11767.CDS.3268, Eggerthella_lenta_DSM11767.CDS.3267, Eggerthella_lenta_DSM11767.CDS.3267_CDS, Eggerthella_lenta_DSM11767.CDS.3266_CDS, Eggerthella_lenta_DSM11767.CDS.3266, Eggerthella_lenta_DSM11767.CDS.2447, Eggerthella_lenta_DSM11767.CDS.2417, Eggerthella_lenta_DSM11767.CDS.2447_CDS, Eggerthella_lenta_DSM11767.CDS.1758, Eggerthella_lenta_DSM11767.CDS.1758_CDS, Eggerthella_lenta_DSM11767.CDS.2417_CDS